DNA damage response > nucleotide excision repair (NER)
Lotus japonicus, MapMan bin assignment (PLAZA 5.0)

Identifier: 14.6
Parent bin: DNA damage response
Child terms with annotated genes: DNA damage response > nucleotide excision repair (NER) > global genome nucleotide excision repair (GG-NER) (5); DNA damage response > nucleotide excision repair (NER) > transcription-coupled nucleotide excision repair (TC-NER) (6); DNA damage response > nucleotide excision repair (NER) > multi-functional TFIIh complex (14); DNA damage response > nucleotide excision repair (NER) > XPF-ERCC1 DNA repair endonuclease complex (2); DNA damage response > nucleotide excision repair (NER) > DNA repair endonuclease (XPG) (1)

DNA damage response > nucleotide excision repair (NER) > global genome nucleotide excision repair (GG-NER) (5):
- Lj4g0015667
- LjContig00155g0013001
- Lj6g0025210
- LjContig00141g0022245
- Lj2g0006728

DNA damage response > nucleotide excision repair (NER) > transcription-coupled nucleotide excision repair (TC-NER) (6):
- Lj1g0004073
- Lj1g0026753
- Lj5g0001468
- Lj5g0019569
- Lj6g0004316
- LjContig00564g0009059

DNA damage response > nucleotide excision repair (NER) > multi-functional TFIIh complex (14):
- Lj1g0000744
- Lj1g0021555
- Lj1g0025688
- Lj2g0011355
- Lj2g0012258
- Lj2g0017040
- Lj2g0021203
- Lj3g0026478
- Lj4g0007995
- Lj4g0015025
- Lj4g0017402
- Lj4g0021147
- Lj5g0018596
- Lj5g0018758

DNA damage response > nucleotide excision repair (NER) > XPF-ERCC1 DNA repair endonuclease complex (2):
Lj5g0026498, Lj2g0012346

DNA damage response > nucleotide excision repair (NER) > DNA repair endonuclease (XPG) (1):
Lj1g0019005
